A KEGG organism pathway
Organism: Rhinolophus ferrumequinum (greater horseshoe bat) (Eukaryotes > Animals > Mammals > Chiroptera)
The steps and any description are KEGG's general ones. This genome's genes are matched to them by orthology.

Reaction sequence 1
Step 1: Acetyl-CoA <=> Acetoacetyl-CoA. 2 Acetyl-CoA <=> CoA + Acetoacetyl-CoA (R00238, EC 2.3.1.9). Catalysed by acetyl-CoA C-acetyltransferase: ACAT2 (117020086), ACAT1 (117030558).
Step 2: Acetoacetyl-CoA + Acetyl-CoA => (S)-3-Hydroxy-3-methylglutaryl-CoA. (S)-3-Hydroxy-3-methylglutaryl-CoA + CoA <=> Acetyl-CoA + H2O + Acetoacetyl-CoA (R01978, EC 2.3.3.10). Catalysed by hydroxymethylglutaryl-CoA synthase: HMGCS2 (117014847), HMGCS1 (117024797).
Step 3: (S)-3-Hydroxy-3-methylglutaryl-CoA => (R)-Mevalonate. (R)-Mevalonate + CoA + 2 NADP+ <=> (S)-3-Hydroxy-3-methylglutaryl-CoA + 2 NADPH + 2 H+ (R02082, EC 1.1.1.34). Catalysed by hydroxymethylglutaryl-CoA reductase (NADPH): HMGCR (117024888).
Step 4: (R)-Mevalonate => (R)-5-Phosphomevalonate. ATP + (R)-Mevalonate <=> ADP + (R)-5-Phosphomevalonate (R02245, EC 2.7.1.36). Catalysed by mevalonate kinase: MVK (117017700).
Step 5: (R)-5-Phosphomevalonate => (R)-5-Diphosphomevalonate. ATP + (R)-5-Phosphomevalonate <=> ADP + (R)-5-Diphosphomevalonate (R03245, EC 2.7.4.2). Catalysed by phosphomevalonate kinase: PMVK (117015395).
Step 6: (R)-5-Diphosphomevalonate => Isopentenyl diphosphate. ATP + (R)-5-Diphosphomevalonate <=> ADP + Orthophosphate + Isopentenyl diphosphate + CO2 (R01121, EC 4.1.1.33). Catalysed by diphosphomevalonate decarboxylase: MVD (117035465).
Step 7: Isopentenyl diphosphate <=> Dimethylallyl diphosphate (R01123, EC 5.3.3.2). Catalysed by isopentenyl-diphosphate Delta-isomerase: IDI1 (117019939).

Reaction sequence 2
Step 1: Dimethylallyl diphosphate + Isopentenyl diphosphate => Geranyl diphosphate. Dimethylallyl diphosphate + Isopentenyl diphosphate <=> Diphosphate + Geranyl diphosphate (R01658, EC 2.5.1.1). Catalysed by farnesyl diphosphate synthase: FDPS (117014393); geranylgeranyl diphosphate synthase, type III: GGPS1 (117018644).
Step 2: Geranyl diphosphate + Isopentenyl diphosphate => trans,trans-Farnesyl diphosphate. Geranyl diphosphate + Isopentenyl diphosphate <=> Diphosphate + trans,trans-Farnesyl diphosphate (R02003, EC 2.5.1.10). Catalysed by farnesyl diphosphate synthase: FDPS; geranylgeranyl diphosphate synthase, type III: GGPS1.
Step 3: trans,trans-Farnesyl diphosphate + Isopentenyl diphosphate => Geranylgeranyl diphosphate. trans,trans-Farnesyl diphosphate + Isopentenyl diphosphate <=> Diphosphate + Geranylgeranyl diphosphate (R02061, EC 2.5.1.29). Catalysed by geranylgeranyl diphosphate synthase, type III: GGPS1.

Further reactions
  trans,trans-Farnesyl diphosphate => ditrans,polycis-Polyprenyl diphosphate. trans,trans-Farnesyl diphosphate + n Isopentenyl diphosphate <=> ditrans,polycis-Polyprenyl diphosphate + n Diphosphate (R05556, EC 2.5.1.87). Catalysed by ditrans,polycis-polyprenyl diphosphate synthase: DHDDS (117026641); dehydrodolichyl diphosphate syntase complex subunit NUS1: NUS1 (117020400).
  trans,trans-Farnesyl diphosphate => all-trans-Decaprenyl diphosphate. trans,trans-Farnesyl diphosphate + 7 Isopentenyl diphosphate <=> all-trans-Decaprenyl diphosphate + 7 Diphosphate (R09249, EC 2.5.1.91). Catalysed by decaprenyl-diphosphate synthase subunit 1: PDSS1 (117019155); decaprenyl-diphosphate synthase subunit 2: PDSS2 (117020548).
  trans,trans-Farnesyl diphosphate => S-Farnesyl protein. trans,trans-Farnesyl diphosphate + Protein-cysteine <=> S-Farnesyl protein + Diphosphate (R09844, EC 2.5.1.58). Catalysed by protein farnesyltransferase subunit beta: FNTB (117022983); protein farnesyltransferase/geranylgeranyltransferase type-1 subunit alpha: FNTA (117021605).
  S-Farnesyl protein => Protein C-terminal S-farnesyl-L-cysteine. S-Farnesyl protein + H2O <=> Protein C-terminal S-farnesyl-L-cysteine + Peptide (R09845, EC 3.4.24.84). Catalysed by STE24 endopeptidase: ZMPSTE24 (117027646); intramembrane prenyl-peptidase: RCE1 (117031255).
  Protein C-terminal S-farnesyl-L-cysteine => Protein C-terminal S-farnesyl-L-cysteine methyl ester. S-Adenosyl-L-methionine + Protein C-terminal S-farnesyl-L-cysteine <=> S-Adenosyl-L-homocysteine + Protein C-terminal S-farnesyl-L-cysteine methyl ester (R04496, EC 2.1.1.100). Catalysed by protein-S-isoprenylcysteine O-methyltransferase: ICMT (117027188).
  Farnesylcysteine => 2-trans,6-trans-Farnesal. Farnesylcysteine + Oxygen + H2O <=> 2-trans,6-trans-Farnesal + L-Cysteine + Hydrogen peroxide (R09562, EC 1.8.3.5, 1.8.3.6). Catalysed by prenylcysteine oxidase / farnesylcysteine lyase: PCYOX1 (117033026).

Compounds on the reference map, across all species
Pyruvate; Acetyl-CoA; D-Glyceraldehyde 3-phosphate; Isopentenyl diphosphate; Dimethylallyl diphosphate; Acetoacetyl-CoA; Geranyl diphosphate; Geranylgeranyl diphosphate; (S)-3-Hydroxy-3-methylglutaryl-CoA; (R)-Mevalonate; trans,trans-Farnesyl diphosphate; (R)-5-Phosphomevalonate; (2E,6E)-Farnesol; (R)-5-Diphosphomevalonate; all-trans-Hexaprenyl diphosphate; cis-1,4-Polyisoprene; 2-trans,6-trans-Farnesal; all-trans-Nonaprenyl diphosphate; all-trans-Octaprenyl diphosphate; all-trans-Heptaprenyl diphosphate; Protein C-terminal S-farnesyl-L-cysteine; di-trans,poly-cis-Undecaprenyl diphosphate; Protein C-terminal S-farnesyl-L-cysteine methyl ester; Phytyl diphosphate; ditrans,polycis-Polyprenyl diphosphate; Polyprenol; 2-C-Methyl-D-erythritol 4-phosphate; 4-(Cytidine 5'-diphospho)-2-C-methyl-D-erythritol; 2-Phospho-4-(cytidine 5'-diphospho)-2-C-methyl-D-erythritol; 1-Deoxy-D-xylulose 5-phosphate; 2-C-Methyl-D-erythritol 2,4-cyclodiphosphate; 1-Hydroxy-2-methyl-2-butenyl 4-diphosphate; Isoprene; 2-cis,6-trans-Farnesyl diphosphate; all-trans-Decaprenyl diphosphate; trans,octacis-Decaprenyl diphosphate; Farnesylcysteine; 2-cis,6-cis-Farnesyl diphosphate; tritrans,heptacis-Undecaprenyl diphosphate; trans,polycis-Polyprenyl diphosphate; S-Farnesyl protein; trans,trans-Farnesyl phosphate; Isopentenyl phosphate; (R)-Mevalonate 3-phosphate; (R)-Mevalonate 3,5-bisphosphate; trans-Anhydromevalonate 5-phosphate

This pathway is Terpenoid backbone biosynthesis - Rhinolophus ferrumequinum (greater horseshoe bat).
KEGG pathway rfq00900
Class: Metabolism > Metabolism of terpenoids and polyketides

Terpenoids, also known as isoprenoids, are a large class of natural products consisting of isoprene (C5) units. There are two biosynthetic pathways, the mevalonate pathway and the non-mevalonate pathway or the MEP/DOXP pathway, for the terpenoid building blocks: isopentenyl diphosphate (IPP) and dimethylallyl diphosphate (DMAPP). The action of prenyltransferases then generates higher-order building blocks: geranyl diphosphate (GPP), farsenyl diphosphate (FPP), and geranylgeranyl diphosphate (GGPP), which are the precursors of monoterpenoids (C10), sesquiterpenoids (C15), and diterpenoids (C20), respectively. Condensation of these building blocks gives rise to the precursors of sterols (C30) and carotenoids (C40). The MEP/DOXP pathway is absent in higher animals and fungi, but in green plants the MEP/DOXP and mevalonate pathways co-exist in separate cellular compartments. The MEP/DOXP pathway, operating in the plastids, is responsible for the formation of essential oil monoterpenes and linalyl acetate, some sesquiterpenes, diterpenes, and carotenoids and phytol. The mevalonate pathway, operating in the cytosol, gives rise to triterpenes, sterols, and most sesquiterpenes.

Modules complete in this genome
  C10-C20 isoprenoid biosynthesis, non-plant eukaryotes (M00367)
  C5 isoprenoid biosynthesis, mevalonate pathway (M00095)

Related pathways
  Glycolysis / Gluconeogenesis; Steroid biosynthesis; Ubiquinone and other terpenoid-quinone biosynthesis; Cysteine and methionine metabolism; N-Glycan biosynthesis
